Ribosome - Aquila chrysaetos chrysaetos (golden eagle)
KEGG pathway achc03010
Organism: Aquila chrysaetos chrysaetos (golden eagle) (Eukaryotes > Animals > Birds > Accipitriformes)
Projected from a reference pathway through KEGG orthologs, so not all of it need apply to this organism.
Class: Genetic Information Processing > Translation

Genes
- 115347809: 5S ribosomal RNA [K01981]
- 115347815: 5S ribosomal RNA [K01981]
- 115347827: 5S ribosomal RNA [K01981]
- 115347834: 5S ribosomal RNA [K01981]
- 115347835: 5S ribosomal RNA [K01981]
- 115347836: 5S ribosomal RNA [K01981]
- 115347837: 5S ribosomal RNA [K01981]
- 115347838: 5S ribosomal RNA [K01981]
- 115347839: 5S ribosomal RNA [K01981]
- 115347840: 5S ribosomal RNA [K01981]
- 115347841: 5S ribosomal RNA [K01981]
- 115347842: 5S ribosomal RNA [K01981]
- 115347843: 5S ribosomal RNA [K01981]
- 115347844: 5S ribosomal RNA [K01981]
- 115347845: 5S ribosomal RNA [K01981]
- 115347846: 5S ribosomal RNA [K01981]
- 115347847: 5S ribosomal RNA [K01981]
- 115347848: 5S ribosomal RNA [K01981]
- 115347849: 5S ribosomal RNA [K01981]
- 115347850: 5S ribosomal RNA [K01981]
- 115347851: 5S ribosomal RNA [K01981]
- 115347852: 5S ribosomal RNA [K01981]
- 115347853: 5S ribosomal RNA [K01981]
- 115347854: 5S ribosomal RNA [K01981]
- 115347855: 5S ribosomal RNA [K01981]
- 115347856: 5S ribosomal RNA [K01981]
- 115347857: 5S ribosomal RNA [K01981]
- 115347858: 5S ribosomal RNA [K01981]
- 115347859: 5S ribosomal RNA [K01981]
- 115347860: 5S ribosomal RNA [K01981]
- 115347861: 5S ribosomal RNA [K01981]
- 115347864: 5S ribosomal RNA [K01981]
- 115347872: 5S ribosomal RNA [K01981]
- RPSA (115338745): 40S ribosomal protein SA [K02998]
- RPS2 (115335586): 40S ribosomal protein S2 [K02981]
- RPS3 (115353553): 40S ribosomal protein S3 [K02985]
- RPS3A (115339171): 40S ribosomal protein S3a [K02984]
- RPS4X (115333673): 40S ribosomal protein S4, X isoform [K02987]
- RPS5 (115338211): 40S ribosomal protein S5 [K02989]
- RPS6 (115337432): 40S ribosomal protein S6 [K02991]
- RPS7 (115350906): 40S ribosomal protein S7 [K02993]
- RPS8 (115348974): 40S ribosomal protein S8 isoform X2 [K02995]
- RPS10 (115334841): 40S ribosomal protein S10 [K02947]
- RPS11 (115353401): 40S ribosomal protein S11 [K02949]
- RPS12 (115344641): 40S ribosomal protein S12 [K02951]
- RPS13 (115351799): 40S ribosomal protein S13 [K02953]
- RPS14 (115334259): 40S ribosomal protein S14 [K02955]
- RPS15 (115348870): 40S ribosomal protein S15 [K02958]
- RPS15A (115335945): 40S ribosomal protein S15a [K02957]
- RPS16 (115336259): 40S ribosomal protein S16 isoform X1 [K02960]
- RPS17 (115342049): 40S ribosomal protein S17 [K02962]
- RPS18 (115338500): 40S ribosomal protein S18 [K02964]
- RPS20 (115340623): 40S ribosomal protein S20 isoform X1 [K02969]
- RPS21 (115339445): 40S ribosomal protein S21 isoform X1 [K02971]
- RPS23 (115336524): 40S ribosomal protein S23 [K02973]
- 121232964: 40S ribosomal protein S23 [K02973]
- RPS24 (115347987): 40S ribosomal protein S24 isoform X1 [K02974]
- RPS25 (115345246): 40S ribosomal protein S25 [K02975]
- RPS26 (115350894): 40S ribosomal protein S26 [K02976]
- RPS27L (115341406): 40S ribosomal protein S27-like [K02978]
- RPS27 (115346550): 40S ribosomal protein S27 [K02978]
- RPS27A (115345127): ubiquitin-40S ribosomal protein S27a [K02977]
- RPS28 (115349134): 40S ribosomal protein S28 [K02979]
- RPS29 (115338635): 40S ribosomal protein S29 [K02980]
- RACK1 (115337912): receptor of activated protein C kinase 1 [K14753]
- MRPS2 (115334995): 28S ribosomal protein S2, mitochondrial [K02967]
- MRPS5 (115351795): 28S ribosomal protein S5, mitochondrial isoform X1 [K02988]
- MRPS6 (115343524): 28S ribosomal protein S6, mitochondrial isoform X2 [K02990]
- MRPS7 (115341006): 28S ribosomal protein S7, mitochondrial [K02992]
- MRPS9 (115334594): 28S ribosomal protein S9, mitochondrial [K02996]
- MRPS10 (115350511): 28S ribosomal protein S10, mitochondrial [K02946]
- MRPS11 (115341341): 28S ribosomal protein S11, mitochondrial [K02948]
- MRPS12 (115338186): 28S ribosomal protein S12, mitochondrial [K02950]
- MRPS14 (115349251): 28S ribosomal protein S14, mitochondrial [K02954]
- MRPS15 (115351451): 28S ribosomal protein S15, mitochondrial [K02956]
- MRPS16 (115343025): 28S ribosomal protein S16, mitochondrial [K02959]
- MRPS17 (115347395): 28S ribosomal protein S17, mitochondrial [K02961]
- MRPS18C (115333679): 28S ribosomal protein S18c, mitochondrial [K02963]
- MRPS18A (115350323): 39S ribosomal protein S18a, mitochondrial isoform X2 [K02963]
- MRPS18B (115337894): 28S ribosomal protein S18b, mitochondrial [K16174]
- MRPS22 (115346998): 28S ribosomal protein S22, mitochondrial isoform X1 [K17401]
- MRPS23 (115347371): 28S ribosomal protein S23, mitochondrial [K17402]
- 115349860: 28S ribosomal protein S24, mitochondrial-like [K17403]
- 115349921: 28S ribosomal protein S24, mitochondrial-like isoform X1 [K17403]
- MRPS25 (115353818): 28S ribosomal protein S25, mitochondrial [K17404]
- MRPS26 (115344875): 28S ribosomal protein S26, mitochondrial [K17405]
- MRPS27 (115337316): 28S ribosomal protein S27, mitochondrial [K17406]
- DAP3 (115346314): 28S ribosomal protein S29, mitochondrial isoform X1 [K17408]
- MRPS30 (115337103): 39S ribosomal protein S30, mitochondrial [K17409]
- MRPS31 (115350648): 28S ribosomal protein S31, mitochondrial isoform X1 [K17410]
- MRPS33 (115352725): 28S ribosomal protein S33, mitochondrial [K17411]
- MRPS34 (115335931): 28S ribosomal protein S34, mitochondrial isoform X1 [K17412]
- MRPS35 (115352554): 28S ribosomal protein S35, mitochondrial [K17413]
- 115337307: 28S ribosomal protein S36, mitochondrial [K17414]
- 121233047: 28S ribosomal protein S36, mitochondrial-like [K17414]
- RPL3L (115335585): 60S ribosomal protein L3-like [K02925]
- RPL3 (115352477): 60S ribosomal protein L3 [K02925]
- RPL4 (115342154): 60S ribosomal protein L4 [K02930]
- RPL5 (115349385): 60S ribosomal protein L5 [K02932]
- RPL6 (115346239): 60S ribosomal protein L6 [K02934]
- RPL7 (115340029): 60S ribosomal protein L7 [K02937]
- RPL7A (115335032): 60S ribosomal protein L7a [K02936]
- RPL8 (115343751): 60S ribosomal protein L8 [K02938]
- RPL9 (115345674): 60S ribosomal protein L9 [K02940]
- RPL10A (115334835): 60S ribosomal protein L10a [K02865]
- RPL11 (115351520): 60S ribosomal protein L11 [K02868]
- RPL12 (115334944): 60S ribosomal protein L12 isoform X2 [K02870]
- RPL13 (115345367): 60S ribosomal protein L13 [K02873]
- RPL14 (115339777): 60S ribosomal protein L14 [K02875]
- RPL15 (115340001): 60S ribosomal protein L15 [K02877]
- RPL17 (115336573): 60S ribosomal protein L17 [K02880]
- RPL18A (115336128): 60S ribosomal protein L18a [K02882]
- RPL19 (115344544): 60S ribosomal protein L19 [K02885]
- RPL21 (115353365): 60S ribosomal protein L21 [K02889]
- RPL22 (115342670): 60S ribosomal protein L22 [K02891]
- RPL22L1 (115347046): 60S ribosomal protein L22-like 1 [K02891]
- RPL23 (115344865): 60S ribosomal protein L23 [K02894]
- RPL23A (115347588): 60S ribosomal protein L23a [K02893]
- RSL24D1 (115341414): probable ribosome biogenesis protein RLP24 [K02896]
- RPL24 (115344152): 60S ribosomal protein L24 [K02896]
- RPL26L1 (115334082): 60S ribosomal protein L26-like 1 [K02898]
- RPL27 (115345084): 60S ribosomal protein L27 [K02901]
- RPL27A (115352158): 60S ribosomal protein L27a [K02900]
- RPL29 (115333380): 60S ribosomal protein L29 [K02905]
- RPL30 (115340179): 60S ribosomal protein L30 isoform X1 [K02908]
- RPL31 (115334501): 60S ribosomal protein L31 [K02910]
- RPL32 (115333288): 60S ribosomal protein L32 [K02912]
- RPL34 (115345222): 60S ribosomal protein L34 [K02915]
- 115334987: LOW QUALITY PROTEIN: 60S ribosomal protein L35-like [K02918]
- RPL35 (115334999): 60S ribosomal protein L35 [K02918]
- RPL35A (115346770): 60S ribosomal protein L35a [K02917]
- RPL36 (115348940): 60S ribosomal protein L36 [K02920]
- RPL37 (115337254): 60S ribosomal protein L37 [K02922]
- RPL37A (115342769): 60S ribosomal protein L37a [K02921]
- RPL38 (115341239): 60S ribosomal protein L38 [K02923]
- UBA52 (115349619): ubiquitin-60S ribosomal protein L40 [K02927]
- RPLP0 (115346170): 60S acidic ribosomal protein P0 [K02941]
- RPLP1 (115340291): 60S acidic ribosomal protein P1 [K02942]
- RPLP2 (115351780): 60S acidic ribosomal protein P2 [K02943]
- MRPL1 (115347369): 39S ribosomal protein L1, mitochondrial isoform X1 [K02863]
- MRPL2 (115350207): 39S ribosomal protein L2, mitochondrial [K02886]
- MRPL3 (115339550): 39S ribosomal protein L3, mitochondrial isoform X1 [K02906]
- MRPL4 (115348014): 39S ribosomal protein L4, mitochondrial [K02926]
- MRPL9 (115345945): 39S ribosomal protein L9, mitochondrial isoform X1 [K02939]
- MRPL10 (115344853): 39S ribosomal protein L10, mitochondrial [K02864]
- MRPL12 (115342192): 39S ribosomal protein L12, mitochondrial [K02935]
- MRPL13 (115340280): 39S ribosomal protein L13, mitochondrial [K02871]
- MRPL14 (115350492): 39S ribosomal protein L14, mitochondrial isoform X2 [K02874]
- MRPL15 (115340422): 39S ribosomal protein L15, mitochondrial [K02876]
- MRPL16 (115351960): LOW QUALITY PROTEIN: 39S ribosomal protein L16, mitochondrial [K02878]
- MRPL17 (115337330): 39S ribosomal protein L17, mitochondrial [K02879]
- MRPL18 (115344255): 39S ribosomal protein L18, mitochondrial isoform X1 [K02881]
- MRPL19 (115350944): 39S ribosomal protein L19, mitochondrial [K02884]
- MRPL20 (115343319): 39S ribosomal protein L20, mitochondrial [K02887]
- MRPL21 (115351462): 39S ribosomal protein L21, mitochondrial isoform X2 [K02888]
- MRPL22 (115334461): 39S ribosomal protein L22, mitochondrial [K02890]
- MRPL23 (115352017): 39S ribosomal protein L23, mitochondrial isoform X1 [K02892]
- MRPL24 (115345418): 39S ribosomal protein L24, mitochondrial [K02895]
- MRPL27 (115341418): 39S ribosomal protein L27, mitochondrial [K02899]
- MRPL28 (115335779): 39S ribosomal protein L28, mitochondrial [K02902]
- MRPL30 (115334658): 39S ribosomal protein L30, mitochondrial isoform X1 [K02907]
- MRPL32 (115339810): 39S ribosomal protein L32, mitochondrial [K02911]
- MRPL33 (115350131): 39S ribosomal protein L33, mitochondrial isoform X1 [K02913]
- MRPL34 (115349689): 39S ribosomal protein L34, mitochondrial [K02914]
- MRPL35 (115338767): 39S ribosomal protein L35, mitochondrial [K02916]
- MRPL36 (115340661): 39S ribosomal protein L36, mitochondrial [K02919]
- MRPL37 (115349451): 39S ribosomal protein L37, mitochondrial [K17418]
- MRPL38 (115341083): LOW QUALITY PROTEIN: 39S ribosomal protein L38, mitochondrial [K17419]
- MRPL39 (115344178): 39S ribosomal protein L39, mitochondrial isoform X1 [K17420]
- MRPL40 (115345432): 39S ribosomal protein L40, mitochondrial [K17421]
- MRPL41 (115335048): 39S ribosomal protein L41, mitochondrial [K17422]
- MRPL42 (115336060): 39S ribosomal protein L42, mitochondrial isoform X1 [K17423]
- MRPL43 (115348152): 39S ribosomal protein L43, mitochondrial [K17424]
- MRPL44 (115346890): LOW QUALITY PROTEIN: 39S ribosomal protein L44, mitochondrial [K17425; EC 3.1.26.-]
- MRPL45 (115344698): 39S ribosomal protein L45, mitochondrial [K17426]
- MRPL46 (115341342): 39S ribosomal protein L46, mitochondrial [K17427]
- MRPL47 (115347313): 39S ribosomal protein L47, mitochondrial [K17428]
- MRPL48 (115353348): 39S ribosomal protein L48, mitochondrial isoform X1 [K17429]
- MRPL50 (115336545): 39S ribosomal protein L50, mitochondrial isoform X1 [K17431]
- MRPL51 (115343705): 39S ribosomal protein L51, mitochondrial [K17432]
- MRPL53 (115340552): 39S ribosomal protein L53, mitochondrial [K17434]
- MRPL54 (115349406): 39S ribosomal protein L54, mitochondrial [K17435]
- MRPL55 (115339760): 39S ribosomal protein L55, mitochondrial [K17436]
